One subsystem of EMBL GEMs Salinihabitans flavidus DSM 27842, a genome-scale metabolic model of Salinihabitans flavidus DSM 27842: 5 reactions and 4 genes.
The model file names no subsystems; reactions are grouped by the subsystem or pathway that their identifiers have in BiGG, VMH, KEGG or MetaCyc, so a group may be only a fragment of its pathway.

1. Acyl Carrier Protein Synthase, EC 3.6.1.-
   Coenzyme A + H2O -> 2 H+ + Pantetheine 4'-phosphate + Adenosine 3',5'-bisphosphate  (cytosol)
   Genes: WP_093114955.1

2. Oxygen Independent coproporphyrinogen-III oxidase
   2 S-Adenosyl-L-methionine + Coproporphyrinogen III + 2 Nicotinamide adenine dinucleotide phosphate - reduced + 2 Ferredoxin (oxidized form 4:2) -> 2 CO2 + 2 5'-Deoxyadenosine + 2 H+ + 2 L-Methionine + 2 Nicotinamide adenine dinucleotide phosphate + Protoporphyrinogen IX + 2 Ferredoxin (reduced form 4:2)  (cytosol)
   Genes: WP_093114896.1

3. Hydroxymethylpyrimidine kinase (UTP)
   4-Amino-5-hydroxymethyl-2-methylpyrimidine + UTP -> 4-Amino-2-methyl-5-phosphomethylpyrimidine + H+ + UDP  (cytosol)
   Genes: WP_093119332.1

4. Hydroxymethylpyrimidine kinase (GTP)
   4-Amino-5-hydroxymethyl-2-methylpyrimidine + GTP -> 4-Amino-2-methyl-5-phosphomethylpyrimidine + GDP + H+  (cytosol)
   Genes: WP_093119332.1

5. Phosphopantothenate-cysteine ligase, EC 6.3.2.5
   D-4'-Phosphopantothenate + CTP + L-Cysteine -> N-((R)-4-Phosphopantothenoyl)-L-cysteine + CDP + H+ + Phosphate  (cytosol)
   Genes: WP_093114651.1

Genes: WP_093114955.1, WP_093114896.1, WP_093119332.1, WP_093114651.1

Subsystem: Vitamins and Cofactor Biosynthesis